Pyruvate metabolism in unclassified Lachnoclostridium (metagenomic species pangenome msp_1194)
Subsystem of Gut microbiome atlas model msp_1194, a genome-scale metabolic model of unclassified Lachnoclostridium (metagenomic species pangenome msp_1194). It holds 8 reactions.
The model file names no subsystems; reactions are grouped by the subsystem or pathway that their identifiers have in BiGG, VMH, KEGG or MetaCyc, so a group may be only a fragment of its pathway.

1. ATP:pyruvate,orthophosphate phosphotransferase, EC 2.7.9.1
   PPi + AMP + Phosphoenolpyruvate => ATP + Phosphate + Pyruvate + H+  (cytosol)

2. Acetyl-CoA:formate C-acetyltransferase, EC 2.3.1.54
   CoA + Pyruvate => Acetyl-CoA + Formate  (cytosol)

3. (S)-Malate:NADP+ oxidoreductase(oxaloacetate-decarboxylating), EC 1.1.1.38, 1.1.1.39, 1.1.1.40, 4.1.1.3
   NAD + L-Malate <=> NADH + CO2 + Pyruvate  (cytosol)

4. (S)-Malate:NADP+ oxidoreductase(oxaloacetate-decarboxylating), EC 1.1.1.38, 1.1.1.39, 1.1.1.40, 4.1.1.3
   NADP + L-Malate <=> NADPH + CO2 + Pyruvate  (cytosol)

5. Oxaloacetate carboxy-lyase, EC 4.1.1.3
   Oxaloacetate + H+ => CO2 + Pyruvate  (cytosol)

6. Acetyl phosphate phosphohydrolase, EC 3.6.1.7
   H2O + Acetylphosphate => Phosphate + Acetate + 2 H+  (cytosol)

7. S-(2-Hydroxyacyl)glutathione hydrolase, EC 3.1.2.6
   H2O + (R)-S-Lactoylglutathione => GSH + H+ + D-Lactate  (cytosol)

8. (R)-S-Lactoylglutathione methylglyoxal-lyase (isomerizing), EC 4.4.1.5
   (R)-S-Lactoylglutathione => GSH + 2-Oxopropanal  (cytosol)